Caprolactam degradation - Buttiauxella agrestis
KEGG pathway bage00930
Organism: Buttiauxella agrestis (Prokaryotes > Bacteria > Enterobacteria > Buttiauxella)
The steps and any description are KEGG's general ones. This genome's genes are matched to them by orthology.
Only part of this genome's gene assignments is listed here.
Class: Metabolism > Xenobiotics biodegradation and metabolism

Reactions:
5-Carboxy-2-pentenoyl-CoA => (3S)-3-Hydroxyadipyl-CoA. 5-Carboxy-2-pentenoyl-CoA + H2O <=> (3S)-3-Hydroxyadipyl-CoA (R06942, EC 4.2.1.17). Catalysed by enoyl-CoA hydratase: BADSM9389_21410; 3-hydroxyacyl-CoA dehydrogenase / enoyl-CoA hydratase / 3-hydroxybutyryl-CoA epimerase: fadJ (BADSM9389_12130); 3-hydroxyacyl-CoA dehydrogenase / enoyl-CoA hydratase / 3-hydroxybutyryl-CoA epimerase / enoyl-CoA isomerase: fadB (BADSM9389_39550).
(3S)-3-Hydroxyadipyl-CoA => 3-Oxoadipyl-CoA. (3S)-3-Hydroxyadipyl-CoA + NAD+ <=> 3-Oxoadipyl-CoA + NADH + H+ (R06941, EC 1.1.1.35). Catalysed by 3-hydroxyacyl-CoA dehydrogenase / enoyl-CoA hydratase / 3-hydroxybutyryl-CoA epimerase: fadJ; 3-hydroxyacyl-CoA dehydrogenase / enoyl-CoA hydratase / 3-hydroxybutyryl-CoA epimerase / enoyl-CoA isomerase: fadB.
